Regulon: PGSC0003DMG400021423 targets
Species: Solanum tuberosum
Database: PlantRegMap
Method: promoter motif matches that lie in conserved elements or pass the FunTFBS conservation filter

Targets with a functional binding site (FunTFBS) (8):
PGSC0003DMG400006039 PGSC0003DMG400012237 PGSC0003DMG400023908 PGSC0003DMG400027024 PGSC0003DMG400030613 PGSC0003DMG400031137 PGSC0003DMG402011556 PGSC0003DMG402017733

Targets with a motif in a conserved element (34):
PGSC0003DMG400001382, PGSC0003DMG400001522, PGSC0003DMG400001854, PGSC0003DMG400002280, PGSC0003DMG400003086, PGSC0003DMG400004291, PGSC0003DMG400005676, PGSC0003DMG400008188, PGSC0003DMG400008874, PGSC0003DMG400013349, PGSC0003DMG400016363, PGSC0003DMG400016460, PGSC0003DMG400022897, PGSC0003DMG400023095, PGSC0003DMG400023406, PGSC0003DMG400026658, PGSC0003DMG400027151, PGSC0003DMG400027494, PGSC0003DMG400027699, PGSC0003DMG400028997, PGSC0003DMG400029902, PGSC0003DMG400030581, PGSC0003DMG400031777, PGSC0003DMG400032554, PGSC0003DMG400035391,
PGSC0003DMG400037517, PGSC0003DMG400039299, PGSC0003DMG401020091, PGSC0003DMG401021429, PGSC0003DMG402012699, PGSC0003DMG402014601, PGSC0003DMG402021981, PGSC0003DMG402023118, PGSC0003DMG402031741
